L-isoleucine biosynthesis in Tuber melanosporum Mel28

Class: Amino-acid biosynthesis. Proteins placed by automatic annotation (unreviewed entries).

Sub-pathway: 2-oxobutanoate from L-threonine
Step 1 of 1: threonine ammonia-lyase (EC 4.3.1.19). Genes: GSTUM_00003530001 (D5GA40)
  L-threonine = 2-oxobutanoate + NH4(+) [RHEA:22108]

Sub-pathway: L-isoleucine from 2-oxobutanoate
Step 1 of 4: acetolactate synthase (EC 2.2.1.6). Genes: GSTUM_00009396001 (D5GK65)
  2 pyruvate + H(+) = (2S)-2-acetolactate + CO2 [RHEA:25249]
Step 2 of 4: ketol-acid reductoisomerase (NADP(+)) (EC 1.1.1.86); ketol-acid reductoisomerase [NAD(P)(+)] (EC 1.1.1.383). Genes: GSTUM_00011835001 (D5GPG5)
  (2R)-2,3-dihydroxy-3-methylbutanoate + NADP(+) = (2S)-2-acetolactate + NADPH + H(+) [RHEA:22068]
  (2R,3R)-2,3-dihydroxy-3-methylpentanoate + NADP(+) = (S)-2-ethyl-2-hydroxy-3-oxobutanoate + NADPH + H(+) [RHEA:13493]
Step 3 of 4: dihydroxy-acid dehydratase (EC 4.2.1.9). Genes: GSTUM_00010247001 (D5GLK3)
  (2R)-2,3-dihydroxy-3-methylbutanoate = 3-methyl-2-oxobutanoate + H2O [RHEA:24809]
  (2R,3R)-2,3-dihydroxy-3-methylpentanoate = (S)-3-methyl-2-oxopentanoate + H2O [RHEA:27694]

Not placed at a step:
Other members. Genes: GSTUM_00003893001 (D5G405)
